Organism: Exophiala dermatitidis NIH/UT8656. Proteins placed by automatic annotation (unreviewed entries).

Member: triose-phosphate isomerase (EC 5.3.1.1). Genes: HMPREF1120_01056 (H6BLF6), HMPREF1120_07176 (H6C631)
  D-glyceraldehyde 3-phosphate = dihydroxyacetone phosphate [RHEA:18585]
Member: phosphoenolpyruvate carboxykinase (ATP) (EC 4.1.1.49). Genes: HMPREF1120_06041 (H6C308)
  oxaloacetate + ATP = phosphoenolpyruvate + ADP + CO2 [RHEA:18617]
Member: pyruvate carboxylase (EC 6.4.1.1). Genes: HMPREF1120_00351 (H6BMV6)
  hydrogencarbonate + pyruvate + ATP = oxaloacetate + ADP + phosphate + H(+) [RHEA:20844]

Pathway: gluconeogenesis (carbohydrate biosynthesis) in Exophiala dermatitidis NIH/UT8656.
